Protein sumoylation in Lynx pardinus

Class: Protein modification. Proteins placed by automatic annotation (unreviewed entries).

Other members. Genes: LYPA_23C021014 (A0A485MD90), LYPA_23C001595 (A0A485MI84), LYPA_23C016098 (A0A485NJ79), LYPA_23C017779 (A0A485NMC6), LYPA_23C014015 (A0A485NXA1), LYPA_23C003236 (A0A485PDN0)
